# antipyrine drug pathway

Organism: Heterocephalus glaber
Source: Rat Genome Database Pathway Ontology annotations
Evidence codes: ISO sequence orthology

The pharmacokinetics/pharmacodynamics of anitpyrine, an analgesic and antipyretic drug used to relieve pain and fever.  It is thought to inhibit prostaglandin biosynthesis. Genetic variations can result in changes in drug availability and can cause differences in the response of the organism to the drug.

Genes annotated directly: ISO from SMPDB (18):
Alox12, Alox12b, Alox5, Cyp2e1, Cyp2u1, Ephx2, Ggt1, Gpx1, Jmjd7, Lta4h, Ltc4s, Prxl2b, Ptgds, Ptges, Ptgis, Ptgs1, Ptgs2, Tbxas1

Identifier: PW:0001665
Parent terms: is a analgesic and/or antipyretic drug pathway
